RNA processing > organelle machinery > RNA homeostasis > plastidial mRNA stabilisation
Lotus japonicus, MapMan bin assignment (MapMan store resource 543)

Identifier: 16.6.3.3
Parent bin: RNA processing > organelle machinery > RNA homeostasis
Child terms with annotated genes: RNA processing > organelle machinery > RNA homeostasis > plastidial mRNA stabilisation > ribonucleoprotein (CP29) (1); RNA processing > organelle machinery > RNA homeostasis > plastidial mRNA stabilisation > mRNA chaperone (RLSB/BSF) (2); RNA processing > organelle machinery > RNA homeostasis > plastidial mRNA stabilisation > stability factor (CRP1) (1); RNA processing > organelle machinery > RNA homeostasis > plastidial mRNA stabilisation > ribonucleoprotein (CP31) (2); RNA processing > organelle machinery > RNA homeostasis > plastidial mRNA stabilisation > ribonucleoprotein (CP33a) (2); RNA processing > organelle machinery > RNA homeostasis > plastidial mRNA stabilisation > ribonucleoprotein (CP33b) (1); RNA processing > organelle machinery > RNA homeostasis > plastidial mRNA stabilisation > stability factor (HCF107) (1); RNA processing > organelle machinery > RNA homeostasis > plastidial mRNA stabilisation > stability factor (HCF152) (1); RNA processing > organelle machinery > RNA homeostasis > plastidial mRNA stabilisation > stability factor (PPR10) (2); RNA processing > organelle machinery > RNA homeostasis > plastidial mRNA stabilisation > stability factor (PPR287) (1); RNA processing > organelle machinery > RNA homeostasis > plastidial mRNA stabilisation > stability factor (SVR7) (2)

RNA processing > organelle machinery > RNA homeostasis > plastidial mRNA stabilisation > ribonucleoprotein (CP29) (1):
- lotjagi5g1v0079400

RNA processing > organelle machinery > RNA homeostasis > plastidial mRNA stabilisation > mRNA chaperone (RLSB/BSF) (2):
- lotjagi2g1v0115400
- lotjagi5g1v0286600

RNA processing > organelle machinery > RNA homeostasis > plastidial mRNA stabilisation > stability factor (CRP1) (1):
- lotjagi1g1v0435500

RNA processing > organelle machinery > RNA homeostasis > plastidial mRNA stabilisation > ribonucleoprotein (CP31) (2):
- lotjagi1g1v0228900
- lotjagi4g1v0226700

RNA processing > organelle machinery > RNA homeostasis > plastidial mRNA stabilisation > ribonucleoprotein (CP33a) (2):
lotjagi1g1v0738100, lotjagi5g1v0106500

RNA processing > organelle machinery > RNA homeostasis > plastidial mRNA stabilisation > ribonucleoprotein (CP33b) (1):
lotjagi2g1v0333700_lc

RNA processing > organelle machinery > RNA homeostasis > plastidial mRNA stabilisation > stability factor (HCF107) (1):
lotjagi4g1v0330900

RNA processing > organelle machinery > RNA homeostasis > plastidial mRNA stabilisation > stability factor (HCF152) (1):
lotjagi5g1v0074700

RNA processing > organelle machinery > RNA homeostasis > plastidial mRNA stabilisation > stability factor (PPR10) (2):
- lotjagi5g1v0324900
- lotjagi6g1v0240800

RNA processing > organelle machinery > RNA homeostasis > plastidial mRNA stabilisation > stability factor (PPR287) (1):
- lotjagi5g1v0352700

RNA processing > organelle machinery > RNA homeostasis > plastidial mRNA stabilisation > stability factor (SVR7) (2):
lotjagi6g1v0283500 lotjagi6g1v0283400
